Phytohormone action > ethylene > perception and signal transduction > signal modulator (ARGOS)
Glycine max, MapMan bin assignment (MapMan store resource 533)

Identifier: 11.5.2.4
Parent bin: Phytohormone action > ethylene > perception and signal transduction

Genes assigned to this bin (10):
glyma.03g128400, glyma.03g130700, glyma.04g135200, glyma.07g274000, glyma.11g156100, glyma.13g195400, glyma.13g195500, glyma.15g234000, glyma.19g130900, glyma.19g132700
